Path2Models BMID000000142784: Glucosinolate biosynthesis
Organism: Leishmania mexicana (strain MHOM/GT/2001/U1103)
3 reactions and 2 genes.
The model assigns no subsystems; reactions are grouped by the KEGG pathway of their KEGG reaction, so a group may be only a fragment of its pathway. Arrows are two-way because the pipeline did not curate directions.

- 3-methyl-2-oxobutanoate + L-glutamate <=> L-valine zwitterion + 2-oxoglutarate in the intracellular. L-Valine:2-oxoglutarate aminotransferase (EC 2.6.1.42, 2.6.1.6), encoded by LMXM_27_2030 or LMXM_27_2031. KEGG R01214.
- 2-oxoglutarate + L-isoleucine zwitterion <=> (S)-3-methyl-2-oxovalerate + L-glutamate in the intracellular. L-Isoleucine:2-oxoglutarate aminotransferase (EC 2.6.1.42, 2.6.1.67), encoded by LMXM_27_2030 or LMXM_27_2031. KEGG R02199.
- 4-methyl-2-oxopentanoate + L-glutamate <=> L-leucine zwitterion + 2-oxoglutarate in the intracellular. L-Leucine:2-oxoglutarate aminotransferase (EC 2.6.1.42, 2.6.1.6, 2.6.1.67), encoded by LMXM_27_2030 or LMXM_27_2031. KEGG R01090.

Genes: LMXM_27_2030, LMXM_27_2031